Path2Models BMID000000140520: Tryptophan metabolism
Organism: Medicago truncatula
11 reactions and 19 genes.
The model assigns no subsystems; reactions are grouped by the KEGG pathway of their KEGG reaction, so a group may be only a fragment of its pathway. Arrows are two-way because the pipeline did not curate directions.

1. (S)-3-Hydroxybutanoyl-CoA hydro-lyase, EC 4.2.1.-, 4.2.1.116, 4.2.1.17, 4.2.1.55
   H2O + crotonoyl-CoA(4-) <-> (S)-3-hydroxybutanoyl-CoA(4-)  (intracellular)
   Genes: MTR_4g120130 or MTR_6g087670

2. (S)-3-Hydroxybutanoyl-CoA:NAD+ oxidoreductase, EC 1.1.1.157, 1.1.1.211, 1.1.1.35
   H(+) + NADH(2-) + acetoacetyl-CoA(4-) <-> (S)-3-hydroxybutanoyl-CoA(4-) + NAD(+)  (intracellular)
   Genes: MTR_4g120130 or MTR_6g087670 or MTR_8g061230

3. 2-oxoadipate dehydrogenase complex, EC 1.2.1.52, 1.2.4.2, 1.8.1.4, 2.3.1.61
   CoA + 2-oxoadipate(2-) + NAD(+) <-> NADH(2-) + CO(2) + glutaryl-CoA(5-)  (intracellular)
   Genes: MTR_7g023770

4. indole-3-pyruvate monooxygenase, EC 1.14.13.-, 1.14.13.168
   H(+) + 3-(indol-3-yl)pyruvate + dioxygen + NADPH <-> CO(2) + H2O + indole-3-acetate + NADP(+)  (intracellular)
   Genes: MTR_1g008380 or MTR_1g011630 or MTR_3g109520 or MTR_5g033260 or MTR_7g099330

5. Indole-3-acetaldehyde:NAD+ oxidoreductase, EC 1.2.1.3
   H2O + indole-3-acetaldehyde + NAD(+) <-> 2 H(+) + NADH(2-) + indole-3-acetate  (intracellular)
   Genes: MTR_2g042330 or MTR_2g097950 or MTR_3g088150 or MTR_4g107040 or MTR_8g076480 or MTR_8g094600

6. 5-Hydroxyindoleacetaldehyde:NAD+ oxidoreductase, EC 1.2.1.3
   2 H(+) + NADH(2-) + (5-hydroxyindol-3-yl)acetate <-> (5-hydroxyindol-3-yl)acetaldehyde + H2O + NAD(+)  (intracellular)
   Genes: MTR_2g042330 or MTR_2g097950 or MTR_3g088150 or MTR_4g107040 or MTR_8g076480 or MTR_8g094600

7. 5-hydroxyindoleacetaldehyde:oxygen oxidoreductase, EC 1.2.3.1
   H(+) + (5-hydroxyindol-3-yl)acetate + hydrogen peroxide <-> (5-hydroxyindol-3-yl)acetaldehyde + H2O + dioxygen  (intracellular)
   Genes: MTR_2g042330 or MTR_2g097950 or MTR_3g088150 or MTR_4g107040 or MTR_8g076480 or MTR_8g094600

8. L-Tryptophan:oxygen oxidoreductase (deaminating), EC 1.4.3.2
   H2O + dioxygen + L-tryptophan zwitterion <-> NH4(+) + hydrogen peroxide + 3-(indol-3-yl)pyruvate  (intracellular)
   Genes: MTR_3g077250 or MTR_5g033510

9. RXN-10139.c, EC 2.6.1.-, 2.6.1.99
   pyruvate + L-tryptophan zwitterion <-> 3-(indol-3-yl)pyruvate + L-alanine zwitterion  (intracellular)
   Genes: MTR_3g077250 or MTR_5g033510

10. L-Tryptophan:2-oxoglutarate aminotransferase, EC 2.6.1.27
   2-oxoglutarate + L-tryptophan zwitterion <-> 3-(indol-3-yl)pyruvate + L-glutamate  (intracellular)
   Genes: MTR_3g077250 or MTR_5g033510

11. Acetyl-CoA:acetyl-CoA C-acetyltransferase, EC 2.3.1.16, 2.3.1.9
   CoA + acetoacetyl-CoA(4-) <-> 2 acetyl-CoA(4-)  (intracellular)
   Genes: MTR_091s0012 or MTR_5g098310